Organism: Acidithiobacillus ferrooxidans ATCC 23270. Proteins placed by automatic annotation (unreviewed entries).

Other members. Genes: AFE_2082 (B7J4U2)

Pathway: trehalose biosynthesis (glycan biosynthesis) in Acidithiobacillus ferrooxidans ATCC 23270.
